MapMan bin: Protein modification > phosphorylation > protein aspartate phosphatase superfamily > FCP phosphatase families > subcluster G phosphatase
Species: Vanilla planifolia
Database: MapMan bin assignment (PLAZA 5.0)
Identifier: 18.4.26.1.4
Parent bin: Protein modification > phosphorylation > protein aspartate phosphatase superfamily > FCP phosphatase families

Genes assigned to this bin (2):
- HPP92_012211
- HPP92_012239
